AGORA2 Bacillus smithii 7 3 47FAA: Tyrosine metabolism
Organism: Bacillus smithii 7 3 47FAA
5 reactions and 5 genes.

1. 3-Hydroxyphenylacetate,NADH:oxygen oxidoreductase (3-hydroxylating) (3HPHACOX), EC 1.14.13.3
   3-Hydroxyphenylacetate + proton + Nicotinamide adenine dinucleotide - reduced + O2 → (3,4-dihydroxyphenyl)acetate + Water + Nicotinamide adenine dinucleotide  (cytosol)
   Genes: HMPREF1015_RS16135

2. 4-hydroxyphenylacetate,nadh[c]:oxygen oxidoreductase (3-hydroxylating) (4HP34DHPD), EC 1.14.13.3
   4-hydroxyphenylacetate + proton + Nicotinamide adenine dinucleotide - reduced + O2 → (3,4-dihydroxyphenyl)acetate + Water + Nicotinamide adenine dinucleotide  (cytosol)
   Genes: HMPREF1015_RS16135

3. prephenate dehydrogenase (PPND), EC 1.3.1.12
   Nicotinamide adenine dinucleotide + Prephenate → 3-(4-hydroxyphenyl)pyruvate + Carbon dioxide + Nicotinamide adenine dinucleotide - reduced  (cytosol)
   Genes: HMPREF1015_RS13205

4. Tyrosine Transaminase (TYRTA), EC 2.6.1.1, 2.6.1.5, 2.6.1.57, 2.6.1.9
   2-Oxoglutarate + L-tyrosine ⇌ 3-(4-hydroxyphenyl)pyruvate + L-glutamate  (cytosol)
   Genes: (HMPREF1015_RS05860 or HMPREF1015_RS08880) or (HMPREF1015_RS13210 and HMPREF1015_RS13210)

5. PrephenateNADP+ oxidoreductase(decarboxylating) (PPND2), EC 1.3.1.13
   Nicotinamide adenine dinucleotide phosphate + Prephenate → 3-(4-hydroxyphenyl)pyruvate + Carbon dioxide + Nicotinamide adenine dinucleotide phosphate - reduced  (cytosol)
   Genes: HMPREF1015_RS13205